Pathway: Circadian rhythm - Molossus molossus (Pallas's mastiff bat)
KEGG pathway mmf04710
Organism: Molossus molossus (Pallas's mastiff bat) (Eukaryotes > Animals > Mammals > Chiroptera)
Genes are placed on KEGG's reference pathway by orthology. The organism may not use every step.
Class: Organismal Systems > Environmental adaptation

[Interactions and regulation (reference wiring, genes placed by orthology)]
RORA/RORB/RORC is linked to NFIL3, BMAL1 and CRY1/CRY2 (relation type not given).
CREB1 is linked to PER1/PER2/PER3 (relation type not given).
NR1D1/NR1D2 is linked to NFIL3, BMAL1 and CRY1/CRY2 (relation type not given).
NFIL3 is linked to RORA/RORB/RORC, NR1D1/NR1D2 and PER1/PER2/PER3 (relation type not given).
BHLHE40/BHLHE41 is linked to BMAL1 (relation type not given).
DBP is linked to RORA/RORB/RORC, NR1D1/NR1D2 and PER1/PER2/PER3 (relation type not given).
The complex of CRY1/CRY2 + PER2 + CSNK1D/118623459 [CSNK1E] is linked to the complex of BMAL1 + CLOCK/NPAS2 (relation type not given).
The complex of BMAL1 + CLOCK/NPAS2 is linked to CRY1/CRY2, PER1/PER2/PER3, BHLHE40/BHLHE41, DBP and NR1D1/NR1D2 (relation type not given).
CSNK1D/118623459 [CSNK1E] is linked to PER1/PER2/PER3 (relation type not given).
The complex of RBX1 group (RBX1, CUL1, SKP1, 118618357 [RBX1], 118621712 [SKP1], 118638347 [SKP1]) + BTRC/FBXW11 is linked to PER1/PER2/PER3 (relation type not given).
The complex of RBX1 group + 118615945 [FBXL21] is linked to CRY1/CRY2 (relation type not given).
118615945 [FBXL21] is linked to FBXL3 (relation type not given).
The complex of RBX1 group + FBXL3 is linked to CRY1/CRY2 (relation type not given).
PRKAA2 group (PRKAA2, PRKAA1, PRKAB2, PRKAB1, PRKAG2, PRKAG1, PRKAG3) is linked to CRY1/CRY2 (relation type not given).

[Genes]
CLOCK (118638437): circadian locomoter output cycles protein kaput isoform X1 [K02223; EC 2.3.1.48]
CRY1 (118624458): cryptochrome [K02295]
CRY2 (118627814): cryptochrome [K02295]
BMAL1 (118627551): aryl hydrocarbon receptor nuclear translocator-like protein 1 isoform X1 [K02296]
PER2 (118625851): period circadian protein 2 [K02633]
SKP1 (118615636): S-phase kinase-associated protein 1 isoform X1 [K03094]
118621712: S-phase kinase-associated protein 1-like [K03094]
118638347: S-phase kinase-associated protein 1-like [K03094]
CUL1 (118619799): cullin-1 [K03347]
BTRC (118631987): F-box/WD repeat-containing protein 1A isoform X1 [K03362]
FBXW11 (118643697): F-box/WD repeat-containing protein 11 isoform X1 [K03362]
NR1D1 (118633777): nuclear receptor subfamily 1 group D member 1 [K03728]
BHLHE40 (118633448): class E basic helix-loop-helix protein 40 [K03729]
BHLHE41 (118624716): class E basic helix-loop-helix protein 41 [K03730]
118618357: E3 ubiquitin-protein ligase RBX1-like [K03868; EC 2.3.2.32]
RBX1 (118624414): E3 ubiquitin-protein ligase RBX1 [K03868; EC 2.3.2.32]
CREB1 (118624959): cyclic AMP-responsive element-binding protein 1 isoform X1 [K05870]
PRKAA2 (118626404): 5'-AMP-activated protein kinase catalytic subunit alpha-2 [K07198; EC 2.7.11.31]
PRKAA1 (118641812): 5'-AMP-activated protein kinase catalytic subunit alpha-1 isoform X1 [K07198; EC 2.7.11.31]
PRKAB2 (118637324): 5'-AMP-activated protein kinase subunit beta-2 isoform X1 [K07199]
PRKAB1 (118640238): 5'-AMP-activated protein kinase subunit beta-1 [K07199]
PRKAG2 (118619752): 5'-AMP-activated protein kinase subunit gamma-2 isoform X1 [K07200]
PRKAG1 (118624156): 5'-AMP-activated protein kinase subunit gamma-1 isoform X1 [K07200]
PRKAG3 (118625416): 5'-AMP-activated protein kinase subunit gamma-3 [K07200]
NR1D2 (118633090): nuclear receptor subfamily 1 group D member 2 isoform X1 [K08531]
RORA (118624233): nuclear receptor ROR-alpha [K08532]
RORB (118629638): nuclear receptor ROR-beta isoform X1 [K08533]
RORC (118637261): nuclear receptor ROR-gamma isoform X1 [K08534]
CSNK1D (118634957): casein kinase I isoform X1 [K08959; EC 2.7.11.1]
118623459: casein kinase I isoform X1 [K08960; EC 2.7.11.1]
NPAS2 (118630722): neuronal PAS domain-containing protein 2 [K09026]
DBP (118638268): D site-binding protein isoform X1 [K09056]
NFIL3 (118641357): nuclear factor interleukin-3-regulated protein [K09059]
FBXL3 (118622701): F-box and leucine-rich repeat protein 3 [K10269]
118615945: F-box and leucine-rich repeat protein 21 [K10287]
PER1 (118634319): period circadian protein 1 [K21944]
PER3 (118626006): period circadian protein 3 [K21945]
